Pathway: Motor proteins - Clavispora lusitaniae CBS 6936
KEGG pathway clus04814
Organism: Clavispora lusitaniae CBS 6936 (Eukaryotes > Fungi > Ascomycetes > Pichiomycetes)
The steps and any description are KEGG's general ones. This genome's genes are matched to them by orthology.
Class: Cellular Processes > Cell motility

[Genes]
* A9F13_12g01342: putative dynein heavy chain [K10413]
* A9F13_01g07062: putative dynein intermediate chain [K10415]
* A9F13_01g09097: putative dynein light chain [K10418]
* A9F13_01g04400: hypothetical protein [K04648]
* A9F13_11g00396: hypothetical protein [K10426]
* A9F13_04g03399: putative translation initiation factor eIF-2B subunit [K10427]
* A9F13_03g00583: putative actin-related protein [K16575]
* A9F13_23g00561: putative F-actin-capping protein subunit [K10364]
* A9F13_08g01507: putative F-actin-capping protein subunit [K10365]
* A9F13_07g01056: putative tubulin alpha chain [K07374]
* A9F13_04g00330: putative tubulin beta chain [K07375]
* A9F13_25g00792: putative tubulin gamma chain [K10389]
* A9F13_01g02871: putative kinesin-like protein [K10396; EC 5.6.1.3]
* A9F13_15g00132: putative kinesin [K10398]
* A9F13_18g00451: putative kinesin-like protein [K11498]
* A9F13_10g02343: putative kinesin-like protein [K10401]
* A9F13_13g00803: putative kinesin [K10405; EC 5.6.1.4]
* A9F13_07g03135: putative myosin [K10356]
* A9F13_01g09405: putative myosin [K10357]
* A9F13_03g03146: putative myosin [K10352]
* A9F13_01g09526: putative actin [K10355]
* A9F13_07g02222: putative tropomyosin [K17945]
